Protoheme biosynthesis in Rhodonellum psychrophilum GCM71 = DSM 17998

Class: Porphyrin-containing compound metabolism. Proteins placed by automatic annotation (unreviewed entries).

Sub-pathway: protoheme from protoporphyrin-IX
Step 1 of 1: protoporphyrin ferrochelatase (EC 4.98.1.1); coproporphyrin ferrochelatase (EC 4.99.1.9). Genes: hemH (P872_21950, U5BR95)
  heme b + 2 H(+) = protoporphyrin IX + Fe(2+) [RHEA:22584]
  Fe-coproporphyrin III + 2 H(+) = coproporphyrin III + Fe(2+) [RHEA:49572]
